S-adenosyl-L-methionine biosynthesis in Actinomyces johnsonii F0542

Class: Amino-acid biosynthesis. Proteins placed by automatic annotation (unreviewed entries).

Sub-pathway: S-adenosyl-L-methionine from L-methionine
Step 1 of 1: methionine adenosyltransferase (EC 2.5.1.6). Genes: metK (HMPREF1979_02624, U1Q376), metK (HMPREF1979_00057, U1S1Z6)
  L-methionine + ATP + H2O = S-adenosyl-L-methionine + phosphate + diphosphate [RHEA:21080]
